One subsystem of AGORA2 Clostridiales incertae sedis nov ERR1022419, a genome-scale metabolic model of Clostridiales incertae sedis nov ERR1022419, version 2.01: 8 reactions and 9 genes.

reaction | equation | compartment | EC | gene rule | PMID
Vinylacetyl-CoA delta3-delta2-isomerase | 3-Butenoyl-CoA <-> crotonoyl-CoA(4-) | cytosol | 5.3.3.3 | Clostridiales_incertae_sedis_nov_ERR1022419.RAST.CDS.1559 or Clostridiales_incertae_sedis_nov_ERR1022419.RAST.CDS.2000 | -
acyl-CoA dehydrogenase (butanoyl-CoA) | Butanoyl-CoA + FAD <-> crotonoyl-CoA(4-) + FADH2 | cytosol | 1.3.3.6, 1.3.8.1, 1.3.8.7 | Clostridiales_incertae_sedis_nov_ERR1022419.RAST.CDS.1320 | -
Acetyl-CoA:butyrate-CoA transferase, reversible | Acetate + Butanoyl-CoA <-> Acetyl-CoA + Butyrate | cytosol | 2.8.3.8 | Clostridiales_incertae_sedis_nov_ERR1022419.RAST.CDS.754 | -
Acetyl-CoA:acetoacetyl-CoA transferase, reversible | Acetoacetyl-CoA + Acetate <-> Acetoacetate + Acetyl-CoA | cytosol | 2.8.3.8 | Clostridiales_incertae_sedis_nov_ERR1022419.RAST.CDS.754 | -
butyrate---acetoacetate CoA-transferase | Acetoacetate + Butanoyl-CoA <-> Acetoacetyl-CoA + Butyrate | cytosol | 2.8.3.9 | Clostridiales_incertae_sedis_nov_ERR1022419.RAST.CDS.754 | -
acetoacetyl-CoA reductase reversible | Acetoacetyl-CoA + H+ + NADPH -> (S)-3-hydroxybutanoyl-CoA(4-) + NADP+ | cytosol | - | Clostridiales_incertae_sedis_nov_ERR1022419.RAST.CDS.1993 or Clostridiales_incertae_sedis_nov_ERR1022419.RAST.CDS.1560 or Clostridiales_incertae_sedis_nov_ERR1022419.RAST.CDS.3405 or Clostridiales_incertae_sedis_nov_ERR1022419.RAST.CDS.1361 | -
glutaryl-CoA dehydrogenase | FAD + glutaryl-CoA(5-) + H+ -> crotonoyl-CoA(4-) + CO2 + FADH2 | cytosol | 1.3.8.6 | Clostridiales_incertae_sedis_nov_ERR1022419.RAST.CDS.1320 | -
Hydroxymethylglutaryl-CoA lyase | Hydroxymethylglutaryl-CoA -> Acetoacetate + Acetyl-CoA | cytosol | 4.1.3.4 | Clostridiales_incertae_sedis_nov_ERR1022419.RAST.CDS.1123 | -

Subsystem: Butanoate metabolism